# beta-Lactam resistance - Streptomyces liangshanensis
KEGG pathway slia01501
Organism: Streptomyces liangshanensis (Prokaryotes > Bacteria > Actinomycetota > Streptomyces)
The steps and any description are KEGG's general ones. This genome's genes are matched to them by orthology.
Class: Human Diseases > Drug resistance: antimicrobial

Interactions and regulation (reference wiring, genes placed by orthology)
- bla inhibits beta-Lactam antibiotics.
- beta-Lactam antibiotics inhibits HA039_11690 [mrcA], mrdA and HA039_25610 [ftsI].
- beta-Lactam antibiotics indirectly activates HA039_11460 [oppA] group (HA039_11460 [oppA], HA039_11510 [oppA], HA039_11455 [oppB], HA039_11505 [oppB], HA039_11450 [oppC], HA039_11500 [oppC], HA039_11445 [oppD], HA039_11495 [oppD], HA039_11440 [oppF], HA039_11490 [oppF]).
- beta-Lactam antibiotics activates HA039_31285 [blaR1].
- HA039_11460 [oppA] group indirectly activates HA039_10840 [nagZ]/HA039_14915 [nagZ]/HA039_21975 [nagZ].

Genes
- HA039_10840: glycoside hydrolase family 3 protein [K01207; EC 3.2.1.52]
- HA039_14915: glycoside hydrolase family 3 protein [K01207; EC 3.2.1.52]
- HA039_21975: beta-N-acetylhexosaminidase [K01207; EC 3.2.1.52]
- HA039_11460: ABC transporter substrate-binding protein [K15580]
- HA039_11510: ABC transporter substrate-binding protein [K15580]
- HA039_11455: ABC transporter permease [K15581]
- HA039_11505: ABC transporter permease [K15581]
- HA039_11450: ABC transporter permease [K15582]
- HA039_11500: ABC transporter permease [K15582]
- HA039_11445: ABC transporter ATP-binding protein [K15583]
- HA039_11495: ABC transporter ATP-binding protein [K15583]
- HA039_11440: dipeptide ABC transporter ATP-binding protein [K10823]
- HA039_11490: dipeptide ABC transporter ATP-binding protein [K10823]
- HA039_31285: M56 family metallopeptidase [K02172]
- bla (HA039_01795): class A beta-lactamase [K17836; EC 3.5.2.6]
- HA039_11690: penicillin-binding protein [K05366; EC 2.4.99.28, 3.4.16.4]
- mrdA (HA039_07415): penicillin-binding protein 2 [K05515; EC 3.4.16.4]
- mrdA (HA039_23425): penicillin-binding protein 2 [K05515; EC 3.4.16.4]
- HA039_25610: penicillin-binding protein 2 [K03587; EC 3.4.16.4]
